Triacylglycerol biosynthesis in Pontixanthobacter aquaemixtae

Class: Glycerolipid metabolism. Proteins placed by automatic annotation (unreviewed entries).

Member: diacylglycerol O-acyltransferase (EC 2.3.1.20). Genes: GRI41_02510 (A0A844ZPB3)
  an acyl-CoA + a 1,2-diacyl-sn-glycerol = a triacyl-sn-glycerol + CoA [RHEA:10868]
